Phytohormone action > signalling peptides > NCRP (non-cysteine-rich-peptide) category
Triticum turgidum, MapMan bin assignment (PLAZA 5.0)

Identifier: 11.10.1
Parent bin: Phytohormone action > signalling peptides
Child terms with annotated genes: Phytohormone action > signalling peptides > NCRP (non-cysteine-rich-peptide) category > PIP/PIPL-peptide activity (11); Phytohormone action > signalling peptides > NCRP (non-cysteine-rich-peptide) category > CLE-peptide activity (36); Phytohormone action > signalling peptides > NCRP (non-cysteine-rich-peptide) category > PNP-peptide activity (2); Phytohormone action > signalling peptides > NCRP (non-cysteine-rich-peptide) category > phytosulfokine activity (16); Phytohormone action > signalling peptides > NCRP (non-cysteine-rich-peptide) category > CEP-peptide activity (8); Phytohormone action > signalling peptides > NCRP (non-cysteine-rich-peptide) category > CIF-peptide activity (11); Phytohormone action > signalling peptides > NCRP (non-cysteine-rich-peptide) category > IDL-peptide activity (7); Phytohormone action > signalling peptides > NCRP (non-cysteine-rich-peptide) category > DVL/ROT-peptide activity (13); Phytohormone action > signalling peptides > NCRP (non-cysteine-rich-peptide) category > TDL-peptide activity (9); Phytohormone action > signalling peptides > NCRP (non-cysteine-rich-peptide) category > GLV/RGF/CLEL-peptide activity (22)

Phytohormone action > signalling peptides > NCRP (non-cysteine-rich-peptide) category > PIP/PIPL-peptide activity (11):
TRITD2Av1G211900, TRITD5Av1G173640, TRITD6Av1G041350, TRITD7Av1G208680, TRITD5Av1G173630, TRITD7Bv1G161970, TRITD1Bv1G067620, TRITD5Bv1G164170, TRITD2Bv1G175610, TRITD5Av1G005510, TRITD6Bv1G053580

Phytohormone action > signalling peptides > NCRP (non-cysteine-rich-peptide) category > CLE-peptide activity (36):
TRITD1Av1G191330 TRITD1Av1G194840 TRITD1Av1G212530 TRITD1Av1G212650 TRITD1Av1G212660 TRITD1Av1G212670 TRITD1Av1G212680 TRITD1Bv1G013600 TRITD1Bv1G184760 TRITD1Bv1G185530 TRITD1Bv1G211460 TRITD1Bv1G211470 TRITD1Bv1G211480 TRITD1Bv1G211490 TRITD1Bv1G211540 TRITD2Av1G203550 TRITD2Av1G221690 TRITD2Bv1G167020 TRITD2Bv1G183660 TRITD3Av1G188990 TRITD3Av1G189060 TRITD3Bv1G030170 TRITD3Bv1G172370 TRITD4Av1G038490 TRITD4Bv1G132170
TRITD4Bv1G183790 TRITD5Av1G212600 TRITD5Av1G238780 TRITD5Bv1G208550 TRITD6Av1G039050 TRITD6Av1G223710 TRITD6Bv1G224240 TRITD7Av1G187200 TRITD7Av1G187270 TRITD7Bv1G134060 TRITD7Bv1G134140

Phytohormone action > signalling peptides > NCRP (non-cysteine-rich-peptide) category > PNP-peptide activity (2):
TRITD2Av1G287210, TRITD2Bv1G256090

Phytohormone action > signalling peptides > NCRP (non-cysteine-rich-peptide) category > phytosulfokine activity (16):
TRITD5Av1G099060, TRITD6Bv1G135760, TRITD2Bv1G252870, TRITD4Bv1G143340, TRITD2Bv1G252640, TRITD2Bv1G252950, TRITD2Bv1G126020, TRITD6Av1G141120, TRITD2Av1G146490, TRITD4Av1G026320, TRITD2Av1G285250, TRITD4Bv1G057350, TRITD5Bv1G081470, TRITD2Bv1G129590, TRITD2Av1G152730, TRITD4Av1G146370

Phytohormone action > signalling peptides > NCRP (non-cysteine-rich-peptide) category > CEP-peptide activity (8):
TRITD3Av1G067100, TRITD3Bv1G077180, TRITD4Av1G167290, TRITD4Bv1G032890, TRITD5Av1G150380, TRITD5Bv1G139740, TRITD7Av1G219910, TRITD7Bv1G169270

Phytohormone action > signalling peptides > NCRP (non-cysteine-rich-peptide) category > CIF-peptide activity (11):
TRITD1Av1G017070, TRITD1Av1G050170, TRITD4Av1G017660, TRITD2Av1G099140, TRITD1Av1G211870, TRITD1Bv1G020170, TRITD1Bv1G059200, TRITD3Av1G083820, TRITD1Bv1G211670, TRITD4Bv1G152740, TRITD3Bv1G088200

Phytohormone action > signalling peptides > NCRP (non-cysteine-rich-peptide) category > IDL-peptide activity (7):
TRITD2Av1G033220 TRITD2Av1G182060 TRITD2Bv1G042140 TRITD2Bv1G149490 TRITD3Bv1G073680 TRITD5Av1G133370 TRITD5Bv1G112520

Phytohormone action > signalling peptides > NCRP (non-cysteine-rich-peptide) category > DVL/ROT-peptide activity (13):
TRITD5Bv1G038710, TRITD4Av1G043430, TRITD3Bv1G077800, TRITD3Bv1G278950, TRITD5Av1G042570, TRITD3Av1G224780, TRITD4Bv1G061060, TRITD3Bv1G048940, TRITD4Av1G139510, TRITD4Bv1G127600, TRITD3Av1G040140, TRITD3Bv1G203740, TRITD5Bv1G109520

Phytohormone action > signalling peptides > NCRP (non-cysteine-rich-peptide) category > TDL-peptide activity (9):
TRITD4Av1G157700, TRITD2Bv1G025510, TRITD6Bv1G074530, TRITD3Bv1G233970, TRITD6Av1G068660, TRITD2Av1G019400, TRITD3Av1G242450, TRITD1Bv1G061960, TRITD1Av1G053500

Phytohormone action > signalling peptides > NCRP (non-cysteine-rich-peptide) category > GLV/RGF/CLEL-peptide activity (22):
TRITD3Bv1G030670, TRITD2Av1G200810, TRITD2Av1G242720, TRITD6Bv1G123630, TRITD2Av1G277600, TRITD2Av1G136310, TRITD1Bv1G058580, TRITD7Av1G086020, TRITD2Bv1G164470, TRITD2Bv1G170390, TRITD7Av1G210360, TRITD6Av1G131220, TRITD3Av1G026450, TRITD7Bv1G146940, TRITD7Bv1G060550, TRITD2Av1G003070, TRITD7Bv1G162700, TRITD6Av1G072810, TRITD2Bv1G241450, TRITD2Av1G206760, TRITD6Bv1G077300, TRITD1Av1G049520
